MapMan bin: Protein homeostasis > ubiquitin-proteasome system > ubiquitin-fold protein conjugation > Cullin-based ubiquitylation complexes > SKP1-CUL1-FBX (SCF) E3 ubiquitin ligase complexes > F-BOX substrate adaptor activities
Species: Lonicera japonica
Database: MapMan bin assignment (PLAZA 5.0)
Identifier: 19.2.2.8.1.4
Parent bin: Protein homeostasis > ubiquitin-proteasome system > ubiquitin-fold protein conjugation > Cullin-based ubiquitylation complexes > SKP1-CUL1-FBX (SCF) E3 ubiquitin ligase complexes
Child terms with annotated genes: Protein homeostasis > ubiquitin-proteasome system > ubiquitin-fold protein conjugation > Cullin-based ubiquitylation complexes > SKP1-CUL1-FBX (SCF) E3 ubiquitin ligase complexes > F-BOX substrate adaptor activities > substrate adaptor (UFO) (1); Protein homeostasis > ubiquitin-proteasome system > ubiquitin-fold protein conjugation > Cullin-based ubiquitylation complexes > SKP1-CUL1-FBX (SCF) E3 ubiquitin ligase complexes > F-BOX substrate adaptor activities > substrate adaptor (EDL) (3); Protein homeostasis > ubiquitin-proteasome system > ubiquitin-fold protein conjugation > Cullin-based ubiquitylation complexes > SKP1-CUL1-FBX (SCF) E3 ubiquitin ligase complexes > F-BOX substrate adaptor activities > substrate adaptor (FBX) (124); Protein homeostasis > ubiquitin-proteasome system > ubiquitin-fold protein conjugation > Cullin-based ubiquitylation complexes > SKP1-CUL1-FBX (SCF) E3 ubiquitin ligase complexes > F-BOX substrate adaptor activities > substrate adaptor (RAE-like) (2)

Protein homeostasis > ubiquitin-proteasome system > ubiquitin-fold protein conjugation > Cullin-based ubiquitylation complexes > SKP1-CUL1-FBX (SCF) E3 ubiquitin ligase complexes > F-BOX substrate adaptor activities > substrate adaptor (UFO) (1):
- Lj1P1149T39

Protein homeostasis > ubiquitin-proteasome system > ubiquitin-fold protein conjugation > Cullin-based ubiquitylation complexes > SKP1-CUL1-FBX (SCF) E3 ubiquitin ligase complexes > F-BOX substrate adaptor activities > substrate adaptor (EDL) (3):
Lju41C6T9 Lj2P1177T25 Lj4P116T28

Protein homeostasis > ubiquitin-proteasome system > ubiquitin-fold protein conjugation > Cullin-based ubiquitylation complexes > SKP1-CUL1-FBX (SCF) E3 ubiquitin ligase complexes > F-BOX substrate adaptor activities > substrate adaptor (FBX) (124):
Lj6A770T46, Lj3P997T36, Lj9A718T41, Lj2P695T9, Lj1C902G8, Lj7C76T9, Lj3P804T23, Lj8A0T14, Lj3P398T11, Lj9P594T26, Lj9A583T61, Lj8A117T66, Lj8C20T2, Lj6C617T14, Lj1C664T13, Lj4E117T1, Lj3A33G10, Lj6C561T8, Lj3C805T13, Lj5A23G25, Lj6C349T1, Lj1C674T8, Lj9A446T64, Lj2A693T16, Lj3P804T22,
Lj2A279T59, Lj3P969T40, Lj8C594T5, Lj6C667T7, Lj6C661G23, Lj4A725T37, Lj5A94T49, Lj6C567T2, Lj3P913T22, Lj8P725T9, Lj8P594T13, Lj3C598T7, Lj1C674T3, Lj2P174T70, Lj8A3T11, Lj6C568T6, Lj2A694T13, Lj1C663T2, Lj7C83T10, Lj3P338T13, Lj6P560T18, Lj7P502T13, Lj2C804T8, Lj6A562T41, Lj2A1159T22,
Lj3A655G20, Lj8C37T15, Lj2P928T12, Lj1P653T16, Lju1601C0T10, Lj3A0G11, Lj7A357T26, Lj4P125T69, Lj2P689T8, Lj3P553T4, Lj1C654T14, Lju114C2T0, Lj6P694T44, Lj6C567G3, Lj1C654T3, Lj1P669T8, Lj1A671T53, Lj3C654T4, Lj3P654T36, Lj7P411T12, Lj6C667T6, Lj4A130T20, Lj6C667T8, Lj5A175G92, Lj7C597G11,
Lj4C64T9, Lj3P918T26, Lj3C973T7, Lj3C804T1, Lj1A662G33, Lj3P834T54, Lj2P943T5, Lj1C318T0, Lj2C542T13, Lj5A252T45, Lj1A1095T30, Lj6A348T32, Lj1C663T4, Lj3C598T2, Lju9295C0T5, Lj8C4T2, Lj4C628G13, Lj2P320T24, Lj7A580T60, Lj4C151G8, Lj1A671T55, Lj3A997T49, Lj1A1009G47, Lj3A655T21, Lj5A94T50,
Lj2A401T9, Lj3P551T15, Lj1P667T11, Lj6P663T47, Lj2P693T12, Lj1P672T29, Lj3A538T48, Lj4A223T35, Lj6C666T13, Lj1P592T23, Lj8C11T0, Lj3P552T16, Lj3P550T16, Lj1C663T3, Lj1P237T11, Lj8C5G0, Lj3C598T4, Lju1601A0G41, Lj1P788T10, Lj3P550T42, Lj2P625T49, Lj8C593T5, Lj2C804T5, Lju414C1T10

Protein homeostasis > ubiquitin-proteasome system > ubiquitin-fold protein conjugation > Cullin-based ubiquitylation complexes > SKP1-CUL1-FBX (SCF) E3 ubiquitin ligase complexes > F-BOX substrate adaptor activities > substrate adaptor (RAE-like) (2):
- Lj3A945T19
- Lj9A193T20
